L-phenylalanine biosynthesis in Limoniibacter endophyticus

Class: Amino-acid biosynthesis. Proteins placed by automatic annotation (unreviewed entries).

Sub-pathway: phenylpyruvate from prephenate
Step 1 of 1: prephenate dehydratase (EC 4.2.1.51). Genes: GCM10010136_11150 (A0A8J3DHE9)
  prephenate + H(+) = 3-phenylpyruvate + CO2 + H2O [RHEA:21648]
